# Cyanoamino acid metabolism - Virgibacillus phasianinus
KEGG pathway vil00460
Organism: Virgibacillus phasianinus (Prokaryotes > Bacteria > Bacilli > Virgibacillus)
Projected from a reference pathway through KEGG orthologs, so not all of it need apply to this organism.
Class: Metabolism > Metabolism of other amino acids

Reactions
L-Asparagine => L-Aspartate. L-Asparagine + H2O <=> L-Aspartate + Ammonia (R00485, EC 3.5.1.1). Catalysed by L-asparaginase: CFK37_14740.
3-Cyano-L-alanine => gamma-Glutamyl-beta-cyanoalanine. 3-Cyano-L-alanine + L-Glutamate <=> gamma-Glutamyl-beta-cyanoalanine + H2O (R03970, EC 2.3.2.2). Catalysed by gamma-glutamyltranspeptidase / glutathione hydrolase: CFK37_08285, ggt (CFK37_19270).
3-Aminopropiononitrile => gamma-Glutamyl-beta-aminopropiononitrile. 3-Aminopropiononitrile + L-Glutamate <=> gamma-Glutamyl-beta-aminopropiononitrile + H2O (R03971, EC 2.3.2.2). Catalysed by gamma-glutamyltranspeptidase / glutathione hydrolase: CFK37_08285, ggt.
Glycine <=> L-Serine. 5,10-Methylenetetrahydrofolate + Glycine + H2O <=> Tetrahydrofolate + L-Serine (R00945, EC 2.1.2.1). Catalysed by glycine hydroxymethyltransferase: CFK37_07835.
